Protoheme biosynthesis in Methylobacterium durans

Class: Porphyrin-containing compound metabolism. Proteins placed by automatic annotation (unreviewed entries).

Sub-pathway: protoheme from protoporphyrin-IX
Step 1 of 1: protoporphyrin ferrochelatase (EC 4.98.1.1); coproporphyrin ferrochelatase (EC 4.99.1.9). Genes: hemH (DK389_10845, A0A2U8W5Y2)
  heme b + 2 H(+) = protoporphyrin IX + Fe(2+) [RHEA:22584]
  Fe-coproporphyrin III + 2 H(+) = coproporphyrin III + Fe(2+) [RHEA:49572]
